Organism: Capsicum baccatum. Proteins placed by automatic annotation (unreviewed entries).

Member: glucose-1-phosphate adenylyltransferase (EC 2.7.7.27). Genes: CQW23_18190 (A0A2G2WFZ6), CQW23_02256 (A0A2G2XQX1)
  alpha-D-glucose 1-phosphate + ATP + H(+) = ADP-alpha-D-glucose + diphosphate [RHEA:12120]
Member: starch synthase (EC 2.4.1.21). Genes: CQW23_30103 (A0A2G2VBE6), CQW23_07801 (A0A2G2X7D2), CQW23_04151 (A0A2G2XDU9), CQW23_05203 (A0A2G2XGX0), CQW23_05917 (A0A2G2XJF0)
  [(1->4)-alpha-D-glucosyl](n) + ADP-alpha-D-glucose = [(1->4)-alpha-D-glucosyl](n+1) + ADP + H(+) [RHEA:18189]
Other members. Genes: CQW23_21097 (A0A2G2VX17), CQW23_17986 (A0A2G2WFE8), CQW23_11071 (A0A2G2X1F7), CQW23_00121 (A0A2G2XJT4)

Pathway: starch biosynthesis (glycan biosynthesis) in Capsicum baccatum.
